Organism: Mycobacterium terramassiliense. Proteins placed by automatic annotation (unreviewed entries).

Sub-pathway: prephenate from chorismate
Step 1 of 1: chorismate mutase (EC 5.4.99.5). Genes: MTAB308_309 (A0A2U3N600)
  chorismate = prephenate [RHEA:13897]

Pathway: prephenate biosynthesis (metabolic intermediate biosynthesis) in Mycobacterium terramassiliense.
